Organism: Methylobacillus flagellatus KT. Proteins placed by automatic annotation (unreviewed entries).

Sub-pathway: D-ribose 5-phosphate from D-ribulose 5-phosphate (non-oxidative stage)
Step 1 of 1: ribose-5-phosphate isomerase (EC 5.3.1.6). Genes: rpiA (Mfla_0129, Q1GXJ5), rpiA (Mfla_0962, Q1H2B3)
  aldehydo-D-ribose 5-phosphate = D-ribulose 5-phosphate [RHEA:14657]

Sub-pathway: D-ribulose 5-phosphate from D-glucose 6-phosphate (oxidative stage)
Step 1 of 3: glucose-6-phosphate dehydrogenase (NADP(+)) (EC 1.1.1.49); glucose-6-phosphate dehydrogenase [NAD(P)(+)] (EC 1.1.1.363). Genes: zwf (Mfla_0917, Q1H2F8)
  D-glucose 6-phosphate + NADP(+) = 6-phospho-D-glucono-1,5-lactone + NADPH + H(+) [RHEA:15841]
Step 2 of 3: 6-phosphogluconolactonase (EC 3.1.1.31). Genes: pgl (Mfla_0919, Q1H2F6)
  6-phospho-D-glucono-1,5-lactone + H2O = 6-phospho-D-gluconate + H(+) [RHEA:12556]
Step 3 of 3: phosphogluconate dehydrogenase (NADP(+)-dependent, decarboxylating) (EC 1.1.1.44). Genes: Mfla_2599 (Q1GY23)
  6-phospho-D-gluconate + NADP(+) = D-ribulose 5-phosphate + CO2 + NADPH [RHEA:10116]

Not placed at a step:
Other members. Genes: Mfla_0918 (Q1H2F7)

Pathway: pentose phosphate pathway (carbohydrate degradation) in Methylobacillus flagellatus KT.
